Spermidine biosynthesis in Tepidimonas aquatica

Class: Amine and polyamine biosynthesis. Proteins placed by automatic annotation (unreviewed entries).

Sub-pathway: spermidine from putrescine
Step 1 of 1: spermidine synthase (EC 2.5.1.16); thermospermine synthase (EC 2.5.1.79). Genes: speE_2 (Taqua_00223, A0A554WVX2)
  S-adenosyl 3-(methylsulfanyl)propylamine + putrescine = S-methyl-5'-thioadenosine + spermidine + H(+) [RHEA:12721]
  S-adenosyl 3-(methylsulfanyl)propylamine + spermidine = thermospermine + S-methyl-5'-thioadenosine + H(+) [RHEA:30515]
